# Clade-specific metabolism > Brassicaceae > glucosinolate biosynthesis > secondary modifications

Organism: Aegilops tauschii
Source: MapMan bin assignment (PLAZA 5.0)

Clade-specific metabolism > Brassicaceae > glucosinolate biosynthesis > secondary modifications > benzoyl-CoA ligase (BZO1) (5):
AET2Gv21280100, AET2Gv21281100, AET4Gv20768200, AET5Gv20829600, AET5Gv20864300

Identifier: 30.1.1.10
Parent bin: Clade-specific metabolism > Brassicaceae > glucosinolate biosynthesis
Child terms with annotated genes: Clade-specific metabolism > Brassicaceae > glucosinolate biosynthesis > secondary modifications > benzoyl-CoA ligase (BZO1) (5)
